Fatty acid beta-oxidation in Monilinia fructicola

Class: Lipid metabolism. Proteins placed by automatic annotation (unreviewed entries).

Member: enoyl-CoA hydratase 2 (EC 4.2.1.119); (3R)-hydroxyacyl-CoA dehydrogenase (EC 1.1.1.n12). Genes: EYC84_005682 (A0A5M9JXA5)
  a (3R)-3-hydroxyacyl-CoA = a (2E)-enoyl-CoA + H2O [RHEA:26526]
  a (3R)-3-hydroxyacyl-CoA + NAD(+) = a 3-oxoacyl-CoA + NADH + H(+) [RHEA:32711]
